Translation factors in Actinoplanes friuliensis DSM 7358

Genome GCF_000494755.1 (Actinomycetota); 12 of 21 orthologous groups present.

- TufA, Translation elongation factor EF-Tu, a GTPase (COG0050): AFR_RS04550 (WP_023358166.1, 397 aa), AFR_RS32580 (WP_023561080.1, 395 aa)
- Pth, Peptidyl-tRNA hydrolase (COG0193; EC 3.1.1.29): AFR_RS39895 (WP_023562529.1, 195 aa)
- PrfA, Protein chain release factor RF1 (COG0216): AFR_RS37610 (WP_023562073.1, 363 aa)
- Efp, Translation elongation factor P (EF-P)/translation initiation factor 5A (eIF-5A) (COG0231): AFR_RS30800 (WP_023560725.1, 185 aa)
- Tsf, Translation elongation factor EF-Ts (COG0264): AFR_RS36390 (WP_023561835.1, 276 aa)
- InfC, Translation initiation factor IF-3 (COG0290): AFR_RS30615 (WP_023560690.1, 201 aa)
- InfA, Translation initiation factor IF-1 (COG0361): AFR_RS04685 (WP_007073013.1, 73 aa)
- FusA, Translation elongation factor EF-G, a GTPase (COG0480): AFR_RS04545 (WP_023358164.1, 698 aa), AFR_RS21675 (WP_023362944.1, 634 aa), AFR_RS24670 (WP_023363761.1, 650 aa), AFR_RS31270 (WP_023560818.1, 716 aa), AFR_RS48170 (WP_238547410.1, 78 aa)
- InfB, Translation initiation factor IF-2, a GTPase (COG0532): AFR_RS36155 (WP_023561787.1, 1022 aa)
- PrfB, Protein chain release factor PrfB (COG1186): AFR_RS05910 (WP_023358988.1, 371 aa), AFR_RS36940 (WP_041843220.1, 141 aa)
- eRF1, Peptide chain release factor 1 (eRF1) (COG1503): AFR_RS10870 (WP_023360324.1, 220 aa), AFR_RS14565 (WP_023361236.1, 374 aa)
- SelB, Selenocysteine-specific translation elongation factor SelB (COG3276): AFR_RS28065 (WP_023560187.1, 589 aa)
Not found in this genome: SUI1 (COG0023), SUI2 (COG1093), GCD2 (COG1184), GCD7 (COG1601), TIF6 (COG1976), EFB1 (COG2092), PrfC (COG4108), TEF1 (COG5256), GCD11 (COG5257)
